Myo-inositol biosynthesis in Porcisia hertigi

Class: Polyol metabolism. Proteins placed by automatic annotation (unreviewed entries).

Sub-pathway: myo-inositol from D-glucose 6-phosphate
Step 1 of 2: inositol-3-phosphate synthase (EC 5.5.1.4). Genes: JKF63_06784 (A0A836ICC6)
  D-glucose 6-phosphate = 1D-myo-inositol 3-phosphate [RHEA:10716]
Step 2 of 2: inositol-phosphate phosphatase (EC 3.1.3.25). Genes: JKF63_05526 (A0A836IY05)
  a myo-inositol phosphate + H2O = myo-inositol + phosphate [RHEA:24056]
